# Protein modification > glycosylation > N-linked glycosylation > complex N-glycan maturation > class-I alpha-mannosidase I

Organism: Lolium perenne
Source: MapMan bin assignment (PLAZA 5.0)

Genes assigned to this bin (1):
- V3.Lp_chr2_0G20710

Identifier: 18.1.1.6.3
Parent bin: Protein modification > glycosylation > N-linked glycosylation > complex N-glycan maturation
